# Carbohydrate metabolism > starch metabolism > degradation > hydrolysis and phosphorolysis > amylase activities > beta amylase

Organism: Marchantia polymorpha
Source: MapMan bin assignment (PLAZA 5.0)

Genes assigned to this bin (4):
- Mapoly0008s0172
- Mapoly0043s0083
- Mapoly0043s0084
- Mapoly0147s0005

Identifier: 3.2.3.3.1.2
Parent bin: Carbohydrate metabolism > starch metabolism > degradation > hydrolysis and phosphorolysis > amylase activities
